AGORA2 Meiothermus silvanus DSM 9946: Heme synthesis
Organism: Meiothermus silvanus DSM 9946
10 reactions and 11 genes.
Reactions are grouped by the subsystem they have in other AGORA2 strains.

- L-Glutamate 1-semialdehyde ⇌ 5-Amino-4-oxopentanoate in the cytoplasm. glutamate-1-semialdehyde aminotransferase (EC 5.4.3.8), encoded by MESIL_RS15005.
- 2 5-Amino-4-oxopentanoate → 2 H2O + H+ + Porphobilinogen in the cytoplasm. Porphobilinogen Synthase (EC 4.2.1.24), encoded by MESIL_RS15025.
- H2O + 4 Porphobilinogen → Hydroxymethylbilane + 4 Ammonium in the cytoplasm. Hydroxymethylbilane Synthase (EC 2.5.1.61, 4.3.1.8), encoded by MESIL_RS01795 or MESIL_RS15015.
- Hydroxymethylbilane → H2O + Uroporphyrinogen III in the cytoplasm. Uroporphyrinogen-Iii Synthase (EC 4.2.1.75), encoded by MESIL_RS15020.
- 4 H+ + Uroporphyrinogen III → 4 CO2 + Coproporphyrinogen III in the cytoplasm. Uroporphyrinogen Decarboxylase (Uroporphyrinogen Iii) (EC 4.1.1.37), encoded by MESIL_RS15040.
- Coproporphyrinogen III + 2 H+ + O2 → 2 CO2 + 2 H2O + Protoporphyrinogen IX in the cytoplasm. Coproporphyrinogen Oxidase (O2 Required) (EC 1.3.3.3), encoded by MESIL_RS10115.
- 3 O2 + 2 Protoporphyrinogen IX → 6 H2O + 2 Protoporphyrin in the cytoplasm. protoporphyrin hydrolase (EC 1.3.3.4), encoded by MESIL_RS15055 or MESIL_RS09990.
- Fe2+ + Protoporphyrin → 2 H+ + Protoheme in the cytoplasm. Ferrochelatase, Cytosol, encoded by MESIL_RS15050.
- Farnesyl diphosphate + H2O + Protoheme → Heme O + Diphosphate in the cytoplasm. Heme O synthase (EC 2.5.1.-), encoded by MESIL_RS03140.
- UroporphyrinogenI + 4 H+ → 4 CO2 + Coproporphyrinogen I in the cytoplasm. uroporphyrinogen decarboxylase (uroporphyrinogen I) (EC 4.1.1.37), encoded by MESIL_RS15040.